Pathway: Tryptophan metabolism - Salinivibrio costicola
KEGG pathway scot00380
Organism: Salinivibrio costicola (Prokaryotes > Bacteria > other Gammaproteobacteria > Salinivibrio)
Projected from a reference pathway through KEGG orthologs, so not all of it need apply to this organism.
Class: Metabolism > Amino acid metabolism

## Reactions
3-Hydroxyanthranilate => Cinnavalininate. 2 3-Hydroxyanthranilate + 4 Oxygen <=> Cinnavalininate + 2 Superoxide + 2 Hydrogen peroxide + 2 H+ (R02670, EC 1.11.1.21). Catalysed by catalase-peroxidase: katG (HBA18_05810).
(Indol-3-yl)acetamide => Indole-3-acetate. (Indol-3-yl)acetamide + H2O <=> Indole-3-acetate + Ammonia (R03096, EC 3.5.1.4). Catalysed by amidase: HBA18_07400.
2-Oxoadipate => Glutaryl-CoA. 2-Oxoadipate + CoA + NAD+ <=> Glutaryl-CoA + CO2 + NADH + H+ (R01933, EC 1.2.1.-). Catalysed by dihydrolipoyl dehydrogenase: HBA18_01080, lpdA (HBA18_02385); 2-oxoglutarate dehydrogenase E2 component (dihydrolipoamide succinyltransferase): odhB (HBA18_04965).
Crotonoyl-CoA => (S)-3-Hydroxybutanoyl-CoA. (S)-3-Hydroxybutanoyl-CoA <=> Crotonoyl-CoA + H2O (R03026, EC 4.2.1.17). Catalysed by 3-hydroxyacyl-CoA dehydrogenase / enoyl-CoA hydratase / 3-hydroxybutyryl-CoA epimerase: fadJ (HBA18_10060); 3-hydroxyacyl-CoA dehydrogenase / enoyl-CoA hydratase / 3-hydroxybutyryl-CoA epimerase / enoyl-CoA isomerase: fadB (HBA18_00080).
(S)-3-Hydroxybutanoyl-CoA => Acetoacetyl-CoA. (S)-3-Hydroxybutanoyl-CoA + NAD+ <=> Acetoacetyl-CoA + NADH + H+ (R01975, EC 1.1.1.35). Catalysed by 3-hydroxyacyl-CoA dehydrogenase / enoyl-CoA hydratase / 3-hydroxybutyryl-CoA epimerase: fadJ; 3-hydroxyacyl-CoA dehydrogenase / enoyl-CoA hydratase / 3-hydroxybutyryl-CoA epimerase / enoyl-CoA isomerase: fadB.
Acetoacetyl-CoA => Acetyl-CoA. 2 Acetyl-CoA <=> CoA + Acetoacetyl-CoA (R00238, EC 2.3.1.9). Catalysed by acetyl-CoA C-acetyltransferase: HBA18_03305.
